Bifidobacterium breve 689b: enzymatic reactions outside pathways, EC 3.4

Source: Bifidobacterium_breve_689b_PGDB

Reactions:
- an N-terminal-L-methionyl-glycyl-[protein] + H2O => an N-terminal glycyl-[protein] + L-methionine (EC 3.4.11.18; RXN-17875)
   enzyme: Methionine aminopeptidase 1, encoded by map (KFKCNJGC_01517)
- an N-terminal-L-methionyl-L-valyl-[protein] + H2O => an N-terminal L-valyl-[protein] + L-methionine (EC 3.4.11.18; RXN-17878)
   enzyme: Methionine aminopeptidase 1, encoded by map (KFKCNJGC_01517)
- an N-terminal-L-methionyl-L-cysteinyl-[protein] + H2O => an N-terminal L-cysteinyl-[protein] + L-methionine (EC 3.4.11.18; RXN-17874)
   enzyme: Methionine aminopeptidase 1, encoded by map (KFKCNJGC_01517)
- an N-terminal-L-methionyl-L-threonyl-[protein] + H2O => an N-terminal L-threonyl-[protein] + L-methionine (EC 3.4.11.18; RXN-17877)
   enzyme: Methionine aminopeptidase 1, encoded by map (KFKCNJGC_01517)
- an N-terminal-L-methionyl-L-alanyl-[protein] + H2O => an N-terminal L-alanyl-[protein] + L-methionine (EC 3.4.11.18; RXN-17873)
   enzyme: Methionine aminopeptidase 1, encoded by map (KFKCNJGC_01517)
- a peptide with an N-terminal L-methionine + H2O => L-methionine + a peptide (EC 3.4.11.18; 3.4.11.18-RXN)
   enzyme: Methionine aminopeptidase 1, encoded by map (KFKCNJGC_01517)
- an N-terminal-L-methionyl-L-seryl-[protein] + H2O => an N-terminal L-seryl-[protein] + L-methionine (EC 3.4.11.18; RXN-17876)
   enzyme: Methionine aminopeptidase 1, encoded by map (KFKCNJGC_01517)
- a protein + ATP + 2 H2O => 2 peptide + ADP + phosphate + 3 H+ (EC 3.4.21.92; 3.4.21.92-RXN)
   enzyme: ATP-dependent Clp protease proteolytic subunit 1, encoded by clpP1 (KFKCNJGC_00842)
   enzyme: ATP-dependent Clp protease proteolytic subunit 2, encoded by clpP2 (KFKCNJGC_00843)
   enzyme: ATP-dependent Clp protease ATP-binding subunit ClpX, encoded by clpX (KFKCNJGC_00844)
- H2O + a protein => 2 peptide + 2 H+ (EC 3.4.24.11; 3.4.24.11-RXN)
   enzyme: Neutral endopeptidase, encoded by pepO (KFKCNJGC_01519)
- a protein + 2 H2O + ATP => 2 peptide + ADP + phosphate + 3 H+ (EC 3.4.24; RXN-21299)
   enzyme: ATP-dependent zinc metalloprotease FtsH 4, encoded by ftsH4 (KFKCNJGC_01362)
   enzyme: ATP-dependent zinc metalloprotease FtsH, encoded by ftsH (KFKCNJGC_01557)
- a peptide with a leader sequence + H2O => a peptide + a leader sequence (EC 3.4.21.89; 3.4.21.89-RXN)
   enzyme: Signal peptidase I, encoded by lepB (KFKCNJGC_00415)
- a peptide with an N-terminal Xaa-L-proline + H2O => a proteinogenic amino acid + a peptide with an N-terminal L-proline + H+ (EC 3.4.11.9, 3.4.11.1; 3.4.11.1-RXN)
   enzyme: Xaa-Pro aminopeptidase 1, encoded by pepPI (KFKCNJGC_01296)
- a peptide with an N-terminal Xaa-L-proline + H2O => a proteinogenic amino acid + a peptide with an N-terminal L-proline + H+ (EC 3.4.11.9; 3.4.11.9-RXN)
   enzyme: Xaa-Pro aminopeptidase 1, encoded by pepPI (KFKCNJGC_01296)
- bleomycin B2 + H2O => deamido-bleomycin B2 + ammonium (EC 3.4.22.40; RXN-21219)
   enzyme: Aminopeptidase C, encoded by pepC (KFKCNJGC_01898)
- bleomycin A2 + H2O => deamido-bleomycin A2 + ammonium (EC 3.4.22.40; RXN-21220)
   enzyme: Aminopeptidase C, encoded by pepC (KFKCNJGC_01898)
- a bleomycin + H2O => a deamido-bleomycin + ammonium (EC 3.4.22.40; 3.4.22.40-RXN)
   enzyme: Aminopeptidase C, encoded by pepC (KFKCNJGC_01898)
- a peptide with an N-terminal L-proline + H2O => L-proline + a peptide (EC 3.4.11.5; 3.4.11.5-RXN)
   enzyme: Proline iminopeptidase, encoded by pip (KFKCNJGC_00863)
- H2O + repressor LexA => cleaved repressor LexA (EC 3.4.21.88; 3.4.21.88-RXN)
   enzyme: LexA repressor, encoded by lexA (KFKCNJGC_01323)
- a peptide with an N-terminal L-alanine + H2O => L-alanine + a peptide (EC 3.4.11.14, 3.4.11.2; 3.4.11.2-RXN)
   enzyme: Aminopeptidase N, encoded by pepN (KFKCNJGC_00497)
- H2O + type-1 transmembrane proteins => cleaved type-1 transmembrane proteins (EC 3.4.21.105; 3.4.21.105-RXN)
   enzyme: Rhomboid protease AarA, encoded by aarA (KFKCNJGC_00050)
- a dipeptidyl-peptidase IV substrate + H2O => a dipeptide + a peptide + 2 H+ (EC 3.4.14.5; 3.4.14.5-RXN)
   enzyme: Dipeptidyl aminopeptidase 4, encoded by dap4 (KFKCNJGC_00062)
- H2O + a protein => 2 peptide + 2 H+ (EC 3.4.21.107; 3.4.21.107-RXN)
   enzyme: Periplasmic serine endoprotease DegP, encoded by degP (KFKCNJGC_00080)
- a protein + H2O => 2 peptide + 2 H+ (EC 3.4.21.53; 3.4.21.53-RXN)
   enzyme: Lon protease 1, encoded by lon1 (KFKCNJGC_00673)
